Organism: Halobacillus dabanensis. Proteins placed by automatic annotation (unreviewed entries).

Sub-pathway: menaquinol from 1,4-dihydroxy-2-naphthoate
Step 1 of 2: 1,4-dihydroxy-2-naphthoate polyprenyltransferase (EC 2.5.1.74). Genes: menA (SAMN04487936_10224, A0A1I3R074)
  an all-trans-polyprenyl diphosphate + 1,4-dihydroxy-2-naphthoate + H(+) = a 2-demethylmenaquinol + CO2 + diphosphate [RHEA:26478]
Step 2 of 2: demethylmenaquinone methyltransferase (EC 2.1.1.163). Genes: menG (SAMN04487936_106109, A0A1I3W248)
  a 2-demethylmenaquinol + S-adenosyl-L-methionine = a menaquinol + S-adenosyl-L-homocysteine + H(+) [RHEA:42640]

Not placed at a step:
Member: o-succinylbenzoate--CoA ligase (EC 6.2.1.26). Genes: menE (SAMN04487936_10219, A0A1I3QYH0)
  2-succinylbenzoate + ATP + CoA = 2-succinylbenzoyl-CoA + AMP + diphosphate [RHEA:17009]
Member: isochorismate synthase (EC 5.4.4.2). Genes: menF (SAMN04487936_10223, A0A1I3QYY8)
  chorismate = isochorismate [RHEA:18985]
Member: 2-succinyl-5-enolpyruvyl-6-hydroxy-3-cyclohexene-1-carboxylic-acid synthase (EC 2.2.1.9). Genes: menD (SAMN04487936_10222, A0A1I3QZ68)
  isochorismate + 2-oxoglutarate + H(+) = 5-enolpyruvoyl-6-hydroxy-2-succinyl-cyclohex-3-ene-1-carboxylate + CO2 [RHEA:25593]
Member: 2-succinyl-6-hydroxy-2,4-cyclohexadiene-1-carboxylate synthase (EC 4.2.99.20). Genes: menH (SAMN04487936_10221, A0A1I3QYU3)
  5-enolpyruvoyl-6-hydroxy-2-succinyl-cyclohex-3-ene-1-carboxylate = (1R,6R)-6-hydroxy-2-succinyl-cyclohexa-2,4-diene-1-carboxylate + pyruvate [RHEA:25597]
Member: 1,4-dihydroxy-2-naphthoyl-CoA synthase (EC 4.1.3.36). Genes: menB (SAMN04487936_10220, A0A1I3R1T9)
  2-succinylbenzoyl-CoA + H(+) = 1,4-dihydroxy-2-naphthoyl-CoA + H2O [RHEA:26562]
Other members. Genes: SAMN04487936_10218 (A0A1I3R201)

Pathway: menaquinone biosynthesis (quinol/quinone metabolism) in Halobacillus dabanensis.
